anthocyanin biosynthesis (pelargonidin 3-O-glucoside)

Organism: Zea mays NC350
Source: MaizeGDB_E2P2_NC350 E2P2 pathway table (computationally predicted pathway/genome database)

Identifier: PWY-7267
Pathway class: Anthocyanin Biosynthesis
Linked pathways: pelargonidin-3-O-β-D-glucoside -> salvianin biosynthesis; pelargonidin -> proanthocyanidins biosynthesis from flavanols; (2R,3S,4S)-leucopelargonidin -> proanthocyanidins biosynthesis from flavanols -> leucopelargonidin and leucocyanidin biosynthesis
Evidence in the reference record: experimental
References: PMID 12828368, 14561507, 16084717, 15282635, 11960739, 11820759, 11130659, 12376640, 11316805, 19673489, 11559107

Summary (from the reference record of this pathway):
General Background Anthocyanins are water-soluble, secondary plant products that constitute a major subgroup (about 15 to 20%) of flavonoids. Almost all vascular plants possess basic anthocyanins such as pelargonidin-3-O-glucoside (this pathway) and cyanidin-3-O-glucoside (anthocyanin biosynthesis) responsible for the red to magenta coloration of flowers and fruits and delphinidin-3-O-glucoside (anthocyanin biosynthesis (delphinidin 3-O-glucoside)) introducing blue tones to the floral organs of plants [PMID 11130659]. Anthocyanins play important roles as pigments of flowers and fruits in numerous plants across the plant kingdom to attract insects for pollination and act as protectants against UV-B irradiation [PMID 14561507]. They also exhibit anti-oxidant activities and therefore may serve as potential anticancer [PMID 16084717] and anti-arteriosclerosis compounds in human health [PMID 15282635] [PMID 12828368] [PMID 11960739]. Anthocyanines constitute biological active metabolites that also modulate inter-species relationships being intimately connected with the co-existence of plants with, e.g. insects, mammals, and birds [PMID 11820759]. About This Pathway As described for the biosynthesis of cyanidin- (see anthocyanin biosynthesis) and delphinidin-derived anthocyanins (see anthocyanin biosynthesis (delphinidin 3-O-glucoside)) pelargonidin-based pigments are built up in a series of two enzymes, the anthocyanidin synthase (ANS - synonym leucoanthocyanidin dioxygenase - LDOX) converting (2R,3S,4S)-leucopelargonidin to pelargonidin and the UDPG: flavonoid 3-O-glucosyltransferase (3-UGT) producing the first stable anthocyanin of this pathway, i.e. pelargonidin-3-O-β-D-glucoside (for a more comprehensive comment see - anthocyanin biosynthesis). The anthocyanidin synthase has been proposed to be a component of a macromolecular complex located at the endoplasmatic reticulum. In dependence on the enzymes involved in the complex (e.g. flavonoid 3',5'-hydroxylase) and their metabolic order the ANS is involved in the production of pelargonidin-derived pigments as found in strawberry [PMID 12376640] and recombinant petunia ANS expressed with 3-UGT in Escherichia coli [PMID 11316805]. However, specific data addressing this reaction with regard to kinetic parameter and substrate specificity remain to be reported. The flavonoid 3-O-glucosyltransferases involved in this pathway have been found to cover a broader spectrum of anthocyanidins. This is indicated by the occurrence of pelargonidin-3-O-β-D-glucoside in Vitis vinifera [PMID 19673489] and strawberry [PMID 11559107] representing species containing pelargonidin-derived anthocyanins.

Steps:
1. (2R,3S,4S)-leucopelargonidin + 2-oxoglutarate + dioxygen => H+ + pelargonidin + succinate + CO2 + 2 H2O (EC 1.14.11.19; LEUCPEL-RXN)
   no enzyme is linked to this step in the database
2. UDP-α-D-glucose + pelargonidin => UDP + pelargonidin-3-O-β-D-glucoside + H+ (EC 2.4.1.115; PELUDP-RXN)
   enzyme: anthocyanidin 3-O-glucosyltransferase, encoded by Zm00036ab111340, Zm00036ab202190, Zm00036ab202250, Zm00036ab385350

Genes (4): Zm00036ab111340, Zm00036ab202190, Zm00036ab202250, Zm00036ab385350
